EMBL GEMs Chondromyces apiculatus DSM 436: Murein Biosynthesis
Organism: Chondromyces apiculatus DSM 436
8 reactions and 8 genes.
The model file names no subsystems; reactions are grouped by the subsystem or pathway that their identifiers have in BiGG, VMH, KEGG or MetaCyc, so a group may be only a fragment of its pathway.

1. Murein polymerizing transglycosylase
   2 Undecaprenyl-diphospho-N-acetylmuramoyl-(N-acetylglucosamine)-L-ala-D-glu-meso-2,6-diaminopimeloyl-D-ala-D-ala [cytosol] -> 2 H+ [cytosol] + 2 Undecaprenyl diphosphate [cytosol] + Two linked disacharide pentapeptide murein units (uncrosslinked, middle of chain) [periplasm]
   Genes: WP_044247625.1 or WP_052374021.1 or WP_081865430.1 or (WP_052374021.1 and WP_081864597.1) or (WP_052375451.1 and WP_081864597.1)

2. Murein crosslinking transpeptidase 1A:(A2pm->D-ala) (periplasm)
   Two linked disacharide pentapeptide murein units (uncrosslinked, middle of chain) -> D-Alanine + Two disacharide linked murein units, pentapeptide crosslinked tetrapeptide (A2pm->D-ala) (middle of chain)  (periplasm)
   Genes: WP_044239698.1 or WP_044248219.1

3. Murein L,D-carboxypeptidase (murein5px4p) (periplasm), EC 3.4.17.13
   H2O + Two disacharide linked murein units, pentapeptide crosslinked tetrapeptide (A2pm->D-ala) (middle of chain) -> D-Alanyl-D-alanine + Two disacharide linked murein units, tripeptide crosslinked tetrapeptide (A2pm->D-ala) (middle of chain)  (periplasm)

4. Murein crosslinking transpeptidase 1B:(A2pm->A2pm) (periplasm)
   Two linked disacharide pentapeptide murein units (uncrosslinked, middle of chain) -> D-Alanyl-D-alanine + Two disacharide linked murein units, pentapeptide corsslinked tripeptide (A2pm->A2pm) (middle of chain)  (periplasm)
   Genes: WP_044239698.1 or WP_044248219.1

5. Murein L,D-carboxypeptidase (murein5px3p) (periplasm), EC 3.4.17.13
   H2O + Two disacharide linked murein units, pentapeptide corsslinked tripeptide (A2pm->A2pm) (middle of chain) -> D-Alanyl-D-alanine + Two disacharide linked murein units, tripeptide crosslinked tripeptide (A2pm->A2pm) (middle of chain)  (periplasm)

6. Murein polymerizing transglycosylase 2 (three linked units)
   Undecaprenyl-diphospho-N-acetylmuramoyl-(N-acetylglucosamine)-L-ala-D-glu-meso-2,6-diaminopimeloyl-D-ala-D-ala [cytosol] + Two linked disacharide pentapeptide murein units (uncrosslinked, middle of chain) [periplasm] -> H+ [cytosol] + Undecaprenyl diphosphate [cytosol] + Three linked disacharide pentapeptide murein units (uncrosslinked, middle of chain) [periplasm]
   Genes: WP_052374021.1 or WP_081865019.1 or (WP_052374021.1 and WP_081864597.1) or (WP_052375451.1 and WP_081864597.1)

7. Murein crosslinking transpeptidase 1A:(A2pm->D-ala) (periplasm)
   Three linked disacharide pentapeptide murein units (uncrosslinked, middle of chain) -> 2 D-Alanine + Three disacharide linked murein units (pentapeptide crosslinked tetrapeptide (A2pm->D-ala) tetrapeptide corsslinked tetrapeptide (A2pm->D-ala)) (middle of chain)  (periplasm)
   Genes: WP_044239698.1 or WP_044248219.1

8. Murein D,D-carboxypeptidase (murein5px4px4p) (periplasm), EC 3.4.16.4
   H2O + Three disacharide linked murein units (pentapeptide crosslinked tetrapeptide (A2pm->D-ala) tetrapeptide corsslinked tetrapeptide (A2pm->D-ala)) (middle of chain) -> D-Alanine + Three disacharide linked murein units (tetrapeptide crosslinked tetrapeptide (A2pm->D-ala) & tetrapeptide corsslinked tetrapeptide (A2pm->D-ala)) (middle of chain)  (periplasm)